Organism: Hymenolepis diminuta. Proteins placed by automatic annotation (unreviewed entries).

Sub-pathway: alpha-D-mannose 1-phosphate from D-fructose 6-phosphate
Step 1 of 2: mannose-6-phosphate isomerase (EC 5.3.1.8). Genes: WMSIL1_LOCUS4104 (A0A0R3SIE8)
  D-mannose 6-phosphate = D-fructose 6-phosphate [RHEA:12356]
Step 2 of 2: phosphomannomutase (EC 5.4.2.8). Genes: WMSIL1_LOCUS10991 (A0A564Z0L1)
  alpha-D-mannose 1-phosphate = D-mannose 6-phosphate [RHEA:11140]

Not placed at a step:
Other members. Genes: WMSIL1_LOCUS13280 (A0A0R3SPM1), WMSIL1_LOCUS11954 (A0A564Z467)

Pathway: GDP-alpha-D-mannose biosynthesis (nucleotide-sugar biosynthesis) in Hymenolepis diminuta.
